L-phenylalanine biosynthesis in Anaerocolumna xylanovorans DSM 12503

Class: Amino-acid biosynthesis. Proteins placed by automatic annotation (unreviewed entries).

Sub-pathway: phenylpyruvate from prephenate
Step 1 of 1: prephenate dehydratase (EC 4.2.1.51); chorismate mutase (EC 5.4.99.5). Genes: SAMN02745217_03741 (A0A1M7YJ33)
  prephenate + H(+) = 3-phenylpyruvate + CO2 + H2O [RHEA:21648]
  chorismate = prephenate [RHEA:13897]
